A KEGG organism pathway
Organism: Bifidobacterium coryneforme (Prokaryotes > Bacteria > Actinomycetota > Bifidobacterium)
Projected from a reference pathway through KEGG orthologs, so not all of it need apply to this organism.

[Reactions]
- Nitrite => Nitric oxide. Nitric oxide + H2O + Ferricytochrome c <=> Nitrite + Ferrocytochrome c + H+ (R00783, EC 1.7.2.1). Catalysed by nitrite reductase (NO-forming): BCOR_1023.
- Nitrite => Nitric oxide. Nitric oxide + H2O + Oxidized azurin <=> Nitrite + Reduced azurin + H+ (R00785, EC 1.7.2.1). Catalysed by nitrite reductase (NO-forming): BCOR_1023.
- Ammonia => L-Glutamine. ATP + L-Glutamate + Ammonia <=> ADP + Orthophosphate + L-Glutamine (R00253, EC 6.3.1.2). Catalysed by glutamine synthetase: BCOR_0442, BCOR_0903.
- L-Glutamate <=> Ammonia. L-Glutamate + NADP+ + H2O <=> 2-Oxoglutarate + Ammonia + NADPH + H+ (R00248, EC 1.4.1.13, 1.4.1.4). Catalysed by glutamate dehydrogenase (NADP+): BCOR_1150; glutamate synthase (NADPH) large chain: BCOR_0735; glutamate synthase (NADPH) small chain: BCOR_0734.
- L-Glutamine => L-Glutamate. 2 L-Glutamate + NADP+ <=> L-Glutamine + 2-Oxoglutarate + NADPH + H+ (R00114, EC 1.4.1.13). Catalysed by glutamate synthase (NADPH) large chain: BCOR_0735; glutamate synthase (NADPH) small chain: BCOR_0734.
- CO2 => HCO3-. HCO3- + H+ <=> CO2 + H2O (R10092, EC 4.2.1.1). Catalysed by carbonic anhydrase: BCOR_0079.

This pathway is Nitrogen metabolism - Bifidobacterium coryneforme.
KEGG pathway bcor00910
Class: Metabolism > Energy metabolism
